Glycolysis / Gluconeogenesis in unclassified Phascolarctobacterium (metagenomic species pangenome msp_1880)
Subsystem of Gut microbiome atlas model msp_1880, a genome-scale metabolic model of unclassified Phascolarctobacterium (metagenomic species pangenome msp_1880). It holds 10 reactions.
The model file names no subsystems; reactions are grouped by the subsystem or pathway that their identifiers have in BiGG, VMH, KEGG or MetaCyc, so a group may be only a fragment of its pathway.

- ATP + Oxaloacetate + H+ → ADP + CO2 + Phosphoenolpyruvate in the cytosol. ATP:oxaloacetate carboxy-lyase (transphosphorylating) (EC 4.1.1.49), no gene assigned.
- ADP + Phosphoenolpyruvate → ATP + Pyruvate in the cytosol. ATP:pyruvate O2-phosphotransferase (EC 2.7.1.40), no gene assigned.
- Pyruvate + TPP + H+ → CO2 + 2-Hydroxyethyl-ThPP in the cytosol. pyruvate:thiamin diphosphate acetaldehydetransferase (EC 1.2.4.1, 2.2.1.6, 4.1.1.1), no gene assigned.
- CoA + Pyruvate + 2 Oxidizedferredoxin → CO2 + Acetyl-CoA + 2 H+ + 2 Reducedferredoxin in the cytosol. pyruvate:ferredoxin 2-oxidoreductase (CoA-acetylating) (EC 1.2.7.1), no gene assigned.
- 2-Phospho-D-glycerate ⇌ H2O + Phosphoenolpyruvate in the cytosol. 2-Phospho-D-glycerate hydro-lyase (EC 4.2.1.11), no gene assigned.
- Glyceraldehyde3-phosphate ⇌ Glycerone-phosphate in the cytosol. D-Glyceraldehyde-3-phosphate ketol-isomerase (EC 5.3.1.1), no gene assigned.
- NAD + Phosphate + Glyceraldehyde3-phosphate ⇌ NADH + 1,3-Bisphospho-D-glycerate in the cytosol. D-Glyceraldehyde-3-phosphate:NAD+ oxidoreductase(phosphorylating) (EC 1.2.1.12, 1.2.1.13, 1.2.1.59), no gene assigned.
- ADP + 1,3-Bisphospho-D-glycerate → ATP + H+ + 3-Phosphoglycerate in the cytosol. ATP:3-phospho-D-glycerate 1-phosphotransferase (EC 2.7.2.3), no gene assigned.
- 2-Phospho-D-glycerate ⇌ 3-Phosphoglycerate in the cytosol. 2-Phospho-D-glycerate 2,3-phosphomutase (EC 5.4.2.1, 5.4.2.4), no gene assigned.
- Pyrroloquinoline-quinone + Ethanol → Acetaldehyde + PQQH2 in the cytosol. alcohol dehydrogenase, forward rxn (ethanol -> acetaldehyde) (EC 1.1.99.8, 1.1.1.1), no gene assigned.